Regulon: MLOC_64612 targets
Species: Hordeum vulgare
Database: PlantRegMap
Method: promoter motif matches that lie in conserved elements or pass the FunTFBS conservation filter

Targets with a functional binding site (FunTFBS) (28):
MLOC_12571 MLOC_13350 MLOC_14167 MLOC_16149 MLOC_17714 MLOC_17783 MLOC_21463 MLOC_22160 MLOC_22225 MLOC_27850 MLOC_28718 MLOC_36685 MLOC_36919 MLOC_4257 MLOC_43244 MLOC_44072 MLOC_47627 MLOC_55934 MLOC_61338 MLOC_6208 MLOC_65231 MLOC_65606 MLOC_70176 MLOC_71884 MLOC_72802
MLOC_74610 MLOC_79973 MLOC_81665

Targets with a motif in a conserved element (34):
EPlHVUG00000010002, EPlHVUG00000010006, EPlHVUG00000010010, EPlHVUG00000010011, EPlHVUG00000010015, EPlHVUG00000010023, EPlHVUG00000010041, EPlHVUG00000010066, EPlHVUG00000010072, MLOC_10147, MLOC_10999, MLOC_13014, MLOC_16676, MLOC_18116, MLOC_21551, MLOC_22570, MLOC_34746, MLOC_37384, MLOC_39327, MLOC_40421, MLOC_45755, MLOC_4695, MLOC_51719, MLOC_58614, MLOC_58706,
MLOC_6153, MLOC_63008, MLOC_64192, MLOC_64898, MLOC_67948, MLOC_69480, MLOC_7297, MLOC_7467, MLOC_75312
